Glyoxylate cycle in Nocardiopsis aegyptia

Class: Carbohydrate metabolism. Proteins placed by automatic annotation (unreviewed entries).

Sub-pathway: (S)-malate from isocitrate
Step 2 of 2: malate synthase (EC 2.3.3.9). Genes: HNR10_001452 (A0A7Z0J922)
  glyoxylate + acetyl-CoA + H2O = (S)-malate + CoA + H(+) [RHEA:18181]
